Arginine biosynthesis - Acidipropionibacterium virtanenii
KEGG pathway acij00220
Organism: Acidipropionibacterium virtanenii (Prokaryotes > Bacteria > Actinomycetota > Acidipropionibacterium)
The steps and any description are KEGG's general ones. This genome's genes are matched to them by orthology.
Class: Metabolism > Amino acid metabolism

## Ornithine biosynthesis, glutamate => ornithine (module M00028, complete in this genome)
(1) L-Glutamate => N-Acetyl-L-glutamate. Acetyl-CoA + L-Glutamate <=> CoA + N-Acetyl-L-glutamate (R00259, EC 2.3.1.1). Catalysed by glutamate N-acetyltransferase / amino-acid N-acetyltransferase: argJ (JS278_01444).
(2) N-Acetyl-L-glutamate => N-Acetyl-L-glutamate 5-phosphate. ATP + N-Acetyl-L-glutamate <=> ADP + N-Acetyl-L-glutamate 5-phosphate (R02649, EC 2.7.2.8). Catalysed by acetylglutamate kinase: argB (JS278_01445).
(3) N-Acetyl-L-glutamate 5-phosphate => N-Acetyl-L-glutamate 5-semialdehyde. N-Acetyl-L-glutamate 5-semialdehyde + Orthophosphate + NADP+ <=> N-Acetyl-L-glutamate 5-phosphate + NADPH + H+ (R03443, EC 1.2.1.38). Catalysed by N-acetyl-gamma-glutamyl-phosphate reductase: argC (JS278_01443).
(4) N-Acetyl-L-glutamate 5-semialdehyde => N-Acetylornithine. N-Acetylornithine + 2-Oxoglutarate <=> N-Acetyl-L-glutamate 5-semialdehyde + L-Glutamate (R02283, EC 2.6.1.11). Catalysed by acetylornithine/N-succinyldiaminopimelate aminotransferase: argD (JS278_01446).
(5) N-Acetylornithine <=> L-Ornithine. N-Acetylornithine + L-Glutamate <=> L-Ornithine + N-Acetyl-L-glutamate (R02282, EC 2.3.1.35). Catalysed by glutamate N-acetyltransferase / amino-acid N-acetyltransferase: argJ.

## Arginine biosynthesis, ornithine => arginine (module M00844, complete in this genome)
(1) Carbamoyl phosphate + L-Ornithine => L-Citrulline. Carbamoyl phosphate + L-Ornithine <=> Orthophosphate + L-Citrulline (R01398, EC 2.1.3.3). Catalysed by ornithine carbamoyltransferase: argF (JS278_01447).
(2) L-Citrulline + L-Aspartate => N-(L-Arginino)succinate. ATP + L-Citrulline + L-Aspartate <=> AMP + Diphosphate + N-(L-Arginino)succinate (R01954, EC 6.3.4.5). Catalysed by argininosuccinate synthase: argG (JS278_00407).
(3) N-(L-Arginino)succinate => L-Arginine + Fumarate. N-(L-Arginino)succinate <=> Fumarate + L-Arginine (R01086, EC 4.3.2.1). Catalysed by argininosuccinate lyase: argH (JS278_01448).

## Ornithine-ammonia cycle (module M00978, partly present)
(1) Ammonia => L-Glutamine. ATP + L-Glutamate + Ammonia <=> ADP + Orthophosphate + L-Glutamine (R00253, EC 6.3.1.2). Catalysed by glutamine synthetase: glnA_1 (JS278_02119), glnA_2 (JS278_02126).
(2) L-Glutamine => Carbamoyl phosphate. 2 ATP + L-Glutamine + HCO3- + H2O <=> 2 ADP + Orthophosphate + L-Glutamate + Carbamoyl phosphate (R00575, EC 6.3.5.5). Catalysed by carbamoyl-phosphate synthase large subunit: carB (JS278_01824); carbamoyl-phosphate synthase small subunit: carA (JS278_01825).
(3) Carbamoyl phosphate => L-Citrulline. Reaction R01398 (argF), as in step 1 of module M00844.
(4) L-Citrulline => N-(L-Arginino)succinate. Reaction R01954 (argG), as in step 2 of module M00844.
(5) N-(L-Arginino)succinate => L-Arginine. Reaction R01086 (argH), as in step 3 of module M00844.
(6) L-Arginine => CO2 + Ammonia. Reaction R13308. No gene is listed for this step.

## Further reactions
* Ammonia <=> Carbamoyl phosphate. ATP + Ammonia + HCO3- <=> ADP + Carbamoyl phosphate + H2O (R00150, EC 2.7.2.2). Catalysed by carbamate kinase: arcC1 (JS278_02762).
* L-Glutamate <=> Ammonia. L-Glutamate + NADP+ + H2O <=> 2-Oxoglutarate + Ammonia + NADPH + H+ (R00248, EC 1.4.1.4). Catalysed by glutamate dehydrogenase (NADP+): gdh (JS278_01290).
* L-Arginine <=> L-Citrulline. L-Arginine + H2O <=> L-Citrulline + Ammonia (R00552, EC 3.5.3.6). Catalysed by arginine deiminase: arcA (JS278_01076).
* L-Glutamine => Ammonia. L-Glutamine + H2O <=> L-Glutamate + Ammonia (R00256, EC 3.5.1.2, 6.3.5.5). Catalysed by carbamoyl-phosphate synthase large subunit: carB; carbamoyl-phosphate synthase small subunit: carA; phosphoribosylformylglycinamidine synthase subunit PurQ / glutaminase: purQ (JS278_00766).

## Modules complete in this genome
* Ornithine biosynthesis, glutamate => ornithine (M00028)
* Arginine biosynthesis, ornithine => arginine (M00844)
